Organism: Ostreococcus lucimarinus
Source: MapMan bin assignment (Mercator4 X4, Ensembl Plants 39)

Genes assigned to this bin (1):
- OSTLU_16772 (predicted protein)

MapMan bin: Protein degradation > 26S proteasome > regulatory particle > non-ATPase subunits > RPN7 regulatory component
Identifier: 19.2.2.2.6
Parent bin: Protein degradation > 26S proteasome > regulatory particle > non-ATPase subunits
